NAD(+) biosynthesis in Pyrobaculum calidifontis JCM 11548

Class: Cofactor biosynthesis. Proteins placed by automatic annotation (unreviewed entries).

Sub-pathway: NAD(+) from deamido-NAD(+) (ammonia route)
Step 1 of 1: NAD(+) synthase (EC 6.3.1.5). Genes: nadE (Pcal_0793, A3MUA2)
  deamido-NAD(+) + NH4(+) + ATP = AMP + diphosphate + NAD(+) + H(+) [RHEA:21188]

Sub-pathway: NAD(+) from nicotinamide D-ribonucleotide
Step 1 of 1: nicotinamide-nucleotide adenylyltransferase (EC 2.7.7.1). Genes: Pcal_0794 (A3MUA3), Pcal_1625 (A3MWM5)
  beta-nicotinamide D-ribonucleotide + ATP + H(+) = diphosphate + NAD(+) [RHEA:21360]

Sub-pathway: nicotinate D-ribonucleotide from nicotinate
Step 1 of 1: nicotinate phosphoribosyltransferase (EC 6.3.4.21). Genes: Pcal_1118 (A3MV76)
  5-phospho-alpha-D-ribose 1-diphosphate + nicotinate + ATP + H2O = nicotinate beta-D-ribonucleotide + ADP + phosphate + diphosphate [RHEA:36163]
